One subsystem of AGORA2 Prevotella dentasini JCM 15908, a genome-scale metabolic model of Prevotella dentasini JCM 15908, version 2.01: 84 reactions and 9 genes.
Reactions are grouped by the subsystem they have in other AGORA2 strains.

- 1-tetradecanoyl-sn-glycerol 3-phosphate + Tetradecanoyl-CoA (n-C14:0CoA) -> CoA + 1,2-ditetradecanoyl-sn-glycerol 3-phosphate in the cytoplasm. myristoyl-1-acylglycerol-3-phosphate O-acyltransferase (EC 2.3.1.51), encoded by JCM15908_RS01665.
- CTP + H+ + 1,2-ditetradecanoyl-sn-glycerol 3-phosphate -> CDP-1,2-ditetradecanoylglycerol + Diphosphate in the cytoplasm. CDP-diacylglycerol synthetase (n-C14:0) (EC 2.7.7.41), encoded by JCM15908_RS10310.
- CDP-1,2-ditetradecanoylglycerol + L-serine -> CMP + H+ + phosphatidylserine (ditetradecanoyl, n-C14:0) in the cytoplasm. Phosphatidylserine syntase (n-C14:0) (EC 2.7.8.8), encoded by JCM15908_RS01885.
- H+ + phosphatidylserine (ditetradecanoyl, n-C14:0) -> CO2 + phosphatidylethanolamine (ditetradecanoyl, n-C14:0) in the cytoplasm. Phosphatidylserine decarboxylase (n-C14:0) (EC 4.1.1.65), encoded by JCM15908_RS01890.
- 1-hexadecanoyl-sn-glycerol 3-phosphate + Palmitoyl-CoA (n-C16:0CoA) -> CoA + 1,2-dihexadecanoyl-sn-glycerol 3-phosphate in the cytoplasm. palmitoyl-1-acylglycerol-3-phosphate O-acyltransferase (EC 2.3.1.51), encoded by JCM15908_RS01665.
- CTP + H+ + 1,2-dihexadecanoyl-sn-glycerol 3-phosphate -> CDP-1,2-dihexadecanoylglycerol + Diphosphate in the cytoplasm. CDP-diacylglycerol synthetase (n-C16:0) (EC 2.7.7.41), encoded by JCM15908_RS10310.
- CDP-1,2-dihexadecanoylglycerol + L-serine -> CMP + H+ + phosphatidylserine (dihexadecanoyl, n-C16:0) in the cytoplasm. Phosphatidylserine syntase (n-C16:0) (EC 2.7.8.8), encoded by JCM15908_RS01885.
- H+ + phosphatidylserine (dihexadecanoyl, n-C16:0) -> CO2 + phosphatidylethanolamine (dihexadecanoyl, n-C16:0) in the cytoplasm. Phosphatidylserine decarboxylase (n-C16:0) (EC 4.1.1.65), encoded by JCM15908_RS01890.
- 1-octadecanoyl-sn-glycerol 3-phosphate + Stearoyl-CoA (n-C18:0CoA) -> CoA + 1,2-dioctadecanoyl-sn-glycerol 3-phosphate in the cytoplasm. stearoyl-1-acylglycerol-3-phosphate O-acyltransferase (EC 2.3.1.51), encoded by JCM15908_RS01665.
- H+ + 1,2-dioctadecanoyl-sn-glycerol 3-phosphate + Phosphatidylglycerol (dioctadecanoyl, n-C18:0) -> cardiolipin (tetraoctadecanoyl, n-C18:0) + H2O in the cytoplasm. cardiolipin hydrolase periplasm n C18 0, no gene assigned.
- 2 Phosphatidylglycerol (dioctadecanoyl, n-C18:0) <-> cardiolipin (tetraoctadecanoyl, n-C18:0) + Glycerol in the cytoplasm. stearoyl-cardiolipin synthase (EC 2.7.8.-), encoded by JCM15908_RS03530.
- 2 Phosphatidylglycerol (ditetradecanoyl, n-C14:0) <-> cardiolipin (tetratetradecanoyl, n-C14:0) + Glycerol in the cytoplasm. myristoyl-cardiolipin synthase (EC 2.7.8.-), encoded by JCM15908_RS03530.
- 2 Phosphatidylglycerol (dihexadecanoyl, n-C16:0) <-> cardiolipin (tetrahexadecanoyl, n-C16:0) + Glycerol in the cytoplasm. palmitoyl-cardiolipin synthase (EC 2.7.8.-), encoded by JCM15908_RS03530.
- 2 Phosphatidylglycerol (12-methyl-tetradecanoyl, anteiso-C15) <-> cardiolipin (12-methyl-tetradecanoyl, anteiso-C15) + Glycerol in the cytoplasm. anteisopentadecanoyl-cardiolipin synthase (EC 2.7.8.-), encoded by JCM15908_RS03530.
- 2 Phosphatidylglycerol (14-methyl-hexadecanoyl, anteiso-C17) <-> cardiolipin (14-methyl-hexadecanoyl, anteiso-C17) + Glycerol in the cytoplasm. anteisoheptadecanoyl-cardiolipin synthase (EC 2.7.8.-), encoded by JCM15908_RS03530.
- 2 Phosphatidylglycerol (12-methyltridecanoyl, iso-C14) <-> cardiolipin (12-methyl-tridecanoyl, iso-C14) + Glycerol in the cytoplasm. isotetradecanoyl-cardiolipin synthase (EC 2.7.8.-), encoded by JCM15908_RS03530.
- 2 Phosphatidylglycerol (13-methyltetradecanoyl, iso-C15) <-> cardiolipin (13-methyl-tetradecanoyl, iso-C15) + Glycerol in the cytoplasm. isopentadecanoyl-cardiolipin synthase (EC 2.7.8.-), encoded by JCM15908_RS03530.
- 2 Phosphatidylglycerol (14-methylpentadecanoyl, iso-C16) <-> cardiolipin (14-methyl-pentadecanoyl, iso-C16) + Glycerol in the cytoplasm. isohexadecanoyl-cardiolipin synthase (EC 2.7.8.-), encoded by JCM15908_RS03530.
- 2 Phosphatidylglycerol (15-methyl-hexadecanoyl, iso-C17) <-> cardiolipin (15-methyl-hexadecanoyl, iso-C17) + Glycerol in the cytoplasm. isoheptadecanoyl-cardiolipin synthase (EC 2.7.8.-), encoded by JCM15908_RS03530.
- ATP + Glycerol -> ADP + Glycerol 3-phosphate + H+ in the cytoplasm. Glycerol Kinase (EC 2.7.1.30), encoded by JCM15908_RS05245.
- fa12coa,Anteiso-C17:0 CoA Anteisoheptadecanoyl-CoA + Glycerol 3-phosphate -> 1-anteisoheptadecanoyl-sn-glycerol 3-phosphate (14-methyl-hexadecanoyl, anteiso-C17) + CoA in the cytoplasm. anteisoheptadecanoyl-glycerol-3-phosphate O-acyltransferase (EC 2.3.1.15), no gene assigned.
- 1-anteisoheptadecanoyl-sn-glycerol 3-phosphate (14-methyl-hexadecanoyl, anteiso-C17) + fa12coa,Anteiso-C17:0 CoA Anteisoheptadecanoyl-CoA -> CoA + 1,2-dianteisoheptadecanoyl-sn-glycerol 3-phosphate (14-methyl-hexadecanoyl, anteiso-C17) in the cytoplasm. anteisoheptadecanoyl-1-acylglycerol-3-phosphate O-acyltransferase (EC 2.3.1.51), encoded by JCM15908_RS01665.
- CTP + H+ + 1,2-dianteisoheptadecanoyl-sn-glycerol 3-phosphate (14-methyl-hexadecanoyl, anteiso-C17) -> CDP-1,2-dianteisoheptadecanoylglycerol (14-methyl-hexadecanoyl, anteiso-C17) + Diphosphate in the cytoplasm. anteisoheptadecanoyl-phosphatidate cytidylyltransferase (EC 2.7.7.41), encoded by JCM15908_RS10310.
- CDP-1,2-dianteisoheptadecanoylglycerol (14-methyl-hexadecanoyl, anteiso-C17) + Glycerol 3-phosphate -> CMP + H+ + Phosphatidylglycerophosphate (14-methyl-hexadecanoyl, anteiso-C17) in the cytoplasm. anteisoheptadecanoyl-CDPdiacylglycerolsn-glycerol-3-phosphate 3-phosphatidyltransferase (EC 2.7.8.5), no gene assigned.
- H2O + Phosphatidylglycerophosphate (14-methyl-hexadecanoyl, anteiso-C17) -> Phosphatidylglycerol (14-methyl-hexadecanoyl, anteiso-C17) + phosphate in the cytoplasm. anteisoheptadecanoyl-Phosphatidylglycerophosphate phosphohydrolase (EC 3.1.3.27), no gene assigned.
- CDP-1,2-dianteisoheptadecanoylglycerol (14-methyl-hexadecanoyl, anteiso-C17) + L-serine -> CMP + H+ + Phosphatidylserine (14-methyl-hexadecanoyl, anteiso-C17) in the cytoplasm. anteisoheptadecanoyl-CDPdiacylglycerol-serine O-phosphatidyltransferase (EC 2.7.8.8), encoded by JCM15908_RS01885.
- H+ + Phosphatidylserine (14-methyl-hexadecanoyl, anteiso-C17) -> CO2 + Phosphatidylethanolamine (14-methyl-hexadecanoyl, anteiso-C17) in the cytoplasm. anteisoheptadecanoyl-phosphatidylserine decarboxylase (EC 4.1.1.65), encoded by JCM15908_RS01890.
- Glycerol 3-phosphate + fa11coa, Iso-C17:0 CoA Isoheptadecanoyl-CoA -> 1-isoheptadecanoyl-sn-glycerol 3-phosphate (15-methyl-hexadecanoyl, iso-C17) + CoA in the cytoplasm. isoheptadecanoyl-glycerol-3-phosphate O-acyltransferase (EC 2.3.1.15), no gene assigned.
- 1-isoheptadecanoyl-sn-glycerol 3-phosphate (15-methyl-hexadecanoyl, iso-C17) + fa11coa, Iso-C17:0 CoA Isoheptadecanoyl-CoA -> CoA + 1,2-diisoheptadecanoyl-sn-glycerol 3-phosphate (15-methyl-hexadecanoyl, iso-C17) in the cytoplasm. isoheptadecanoyl-1-acylglycerol-3-phosphate O-acyltransferase (EC 2.3.1.51), encoded by JCM15908_RS01665.
- CTP + H+ + 1,2-diisoheptadecanoyl-sn-glycerol 3-phosphate (15-methyl-hexadecanoyl, iso-C17) -> CDP-1,2-diisoheptadecanoylglycerol (15-methyl-hexadecanoyl, iso-C17) + Diphosphate in the cytoplasm. isoheptadecanoyl-phosphatidate cytidylyltransferase (EC 2.7.7.41), encoded by JCM15908_RS10310.
- CDP-1,2-diisoheptadecanoylglycerol (15-methyl-hexadecanoyl, iso-C17) + Glycerol 3-phosphate -> CMP + H+ + Phosphatidylglycerophosphate (15-methyl-hexadecanoyl, iso-C17) in the cytoplasm. isoheptadecanoyl-CDPdiacylglycerolsn-glycerol-3-phosphate 3-phosphatidyltransferase (EC 2.7.8.5), no gene assigned.
- H2O + Phosphatidylglycerophosphate (15-methyl-hexadecanoyl, iso-C17) -> Phosphatidylglycerol (15-methyl-hexadecanoyl, iso-C17) + phosphate in the cytoplasm. isoheptadecanoyl-Phosphatidylglycerophosphate phosphohydrolase (EC 3.1.3.27), no gene assigned.
- CDP-1,2-diisoheptadecanoylglycerol (15-methyl-hexadecanoyl, iso-C17) + L-serine -> CMP + H+ + Phosphatidylserine (15-methyl-hexadecanoyl, iso-C17) in the cytoplasm. isoheptadecanoyl-CDPdiacylglycerol-serine O-phosphatidyltransferase (EC 2.7.8.8), encoded by JCM15908_RS01885.
- H+ + Phosphatidylserine (15-methyl-hexadecanoyl, iso-C17) -> CO2 + Phosphatidylethanolamine (15-methyl-hexadecanoyl, iso-C17) in the cytoplasm. isoheptadecanoyl-phosphatidylserine decarboxylase (EC 4.1.1.65), encoded by JCM15908_RS01890.
- Glycerol 3-phosphate + NAD+ <-> Dihydroxyacetone phosphate + H+ + NADH in the cytoplasm. Glycerol-3-Phosphate Dehydrogenase (NAD) (EC 1.1.1.94), encoded by JCM15908_RS03655.
- Dihydroxyacetone phosphate + H2O -> glycerone + phosphate in the cytoplasm. Alkaline Phosphatase (EC 3.1.3.1), encoded by JCM15908_RS10875.
- Glycerol 3-phosphate + NADP+ -> Dihydroxyacetone phosphate + H+ + NADPH in the cytoplasm. glycerol-3-phosphate dehydrogenase (NADP) (EC 1.1.1.94), encoded by JCM15908_RS03655.
- Glycerol 3-phosphate + Ubiquinone-8 -> Dihydroxyacetone phosphate + Ubiquinol-8 in the cytoplasm. glycerol-3-phosphate dehydrogenase (ubiquinone-8) (EC 1.1.99.5), encoded by JCM15908_RS05230 and unknown gene.
- Glycerol 3-phosphate + Menaquinone 8 -> Dihydroxyacetone phosphate + Menaquinol 8 in the cytoplasm. glycerol-3-phosphate dehydrogenase (menaquinone-8) (EC 1.1.99.5), encoded by unknown gene and JCM15908_RS05230.
- 2-Demethylmenaquinone 8 + Glycerol 3-phosphate -> 2-Demethylmenaquinol 8 + Dihydroxyacetone phosphate in the cytoplasm. glycerol-3-phosphate dehydrogenase (demethylmenaquinone-8) (EC 1.1.99.5), encoded by JCM15908_RS05230 and unknown gene.
- FAD + Glycerol 3-phosphate -> Dihydroxyacetone phosphate + FADH2 in the cytoplasm. glycerol 3 phosphate dehydrogenase FAD irreversible, encoded by JCM15908_RS05230.
- CTP + H+ + 1,2-dioctadecanoyl-sn-glycerol 3-phosphate -> CDP-1,2-dioctadecanoylglycerol + Diphosphate in the cytoplasm. CDP-diacylglycerol synthetase (n-C18:0) (EC 2.7.7.41), encoded by JCM15908_RS10310.
- CDP-1,2-dioctadecanoylglycerol + L-serine -> CMP + H+ + phosphatidylserine (dioctadecanoyl, n-C18:0) in the cytoplasm. Phosphatidylserine syntase (n-C18:0) (EC 2.7.8.8), encoded by JCM15908_RS01885.
- H+ + phosphatidylserine (dioctadecanoyl, n-C18:0) -> CO2 + phosphatidylethanolamine (dioctadecanoyl, n-C18:0) in the cytoplasm. Phosphatidylserine decarboxylase (n-C18:0) (EC 4.1.1.65), encoded by JCM15908_RS01890.
- 1-anteisopentadecanoyl-sn-glycerol 3-phosphate (12-methyl-tetradecanoyl, anteiso-C15) + fa4coa,Anteiso-C15:0 CoA Anteisopentadecanoyl-CoA -> CoA + H+ + 1,2-dianteisopentadecanoyl-sn-glycerol 3-phosphate (12-methyl-tetradecanoyl, anteiso-C15) in the cytoplasm. anteisopentadecanoyl-1-acylglycerol-3-phosphate O-acyltransferase (EC 2.3.1.51), encoded by JCM15908_RS01665.
- CTP + H+ + 1,2-dianteisopentadecanoyl-sn-glycerol 3-phosphate (12-methyl-tetradecanoyl, anteiso-C15) -> CDP-1,2-dianteisopentadecanoylglycerol (12-methyl-tetradecanoyl, anteiso-C15) + Diphosphate in the cytoplasm. anteisopentadecanoyl-phosphatidate cytidylyltransferase (EC 2.7.7.41), encoded by JCM15908_RS10310.
- CDP-1,2-dianteisopentadecanoylglycerol (12-methyl-tetradecanoyl, anteiso-C15) + L-serine -> CMP + H+ + Phosphatidylserine (12-methyl-tetradecanoyl, anteiso-C15) in the cytoplasm. anteisopentadecanoyl-CDPdiacylglycerol-serine O-phosphatidyltransferase (EC 2.7.8.8), encoded by JCM15908_RS01885.
- H+ + Phosphatidylserine (12-methyl-tetradecanoyl, anteiso-C15) -> CO2 + Phosphatidylethanolamine (12-methyl-tetradecanoyl, anteiso-C15) in the cytoplasm. anteisopentadecanoyl-phosphatidylserine decarboxylase (EC 4.1.1.65), encoded by JCM15908_RS01890.
- 1-isotetradecanoyl-sn-glycerol 3-phosphate (12-methyl-tridecanoyl, iso-C14) + fa1coa,Iso-C14:0 CoA Isotetradecanoyl-CoA -> CoA + H+ + 1,2-diisotetradecanoyl-sn-glycerol 3-phosphate (12-methyl-tridecanoyl, iso-C14) in the cytoplasm. isotetradecanoyl-1-acylglycerol-3-phosphate O-acyltransferase (EC 2.3.1.51), encoded by JCM15908_RS01665.
- CTP + H+ + 1,2-diisotetradecanoyl-sn-glycerol 3-phosphate (12-methyl-tridecanoyl, iso-C14) -> CDP-1,2-diisotetradecanoylglycerol (12-methyl-tridecanoyl, iso-C14) + Diphosphate in the cytoplasm. isotetradecanoyl-phosphatidate cytidylyltransferase (EC 2.7.7.41), encoded by JCM15908_RS10310.
- CDP-1,2-diisotetradecanoylglycerol (12-methyl-tridecanoyl, iso-C14) + L-serine -> CMP + H+ + Phosphatidylserine (12-methyl-tridecanoyl, iso-C14) in the cytoplasm. isotetradecanoyl-CDPdiacylglycerol-serine O-phosphatidyltransferase (EC 2.7.8.8), encoded by JCM15908_RS01885.
- H+ + Phosphatidylserine (12-methyl-tridecanoyl, iso-C14) -> CO2 + Phosphatidylethanolamine (12-methyl-tridecanoyl, iso-C14) in the cytoplasm. isotetradecanoyl-phosphatidylserine decarboxylase (EC 4.1.1.65), encoded by JCM15908_RS01890.
- 1-isopentadecanoyl-sn-glycerol 3-phosphate (13-methyl-tetradecanoyl, iso-C15) + fa3coa,Iso-C15:0 CoA Isopentadecanoyl-CoA -> CoA + H+ + 1,2-diisopentadecanoyl-sn-glycerol 3-phosphate (13-methyl-tetradecanoyl, iso-C15) in the cytoplasm. isopentadecanoyl-1-acylglycerol-3-phosphate O-acyltransferase (EC 2.3.1.51), encoded by JCM15908_RS01665.
- CTP + H+ + 1,2-diisopentadecanoyl-sn-glycerol 3-phosphate (13-methyl-tetradecanoyl, iso-C15) -> CDP-1,2-diisopentadecanoylglycerol (13-methyl-tetradecanoyl, iso-C15) + Diphosphate in the cytoplasm. isopentadecanoyl-phosphatidate cytidylyltransferase (EC 2.7.7.41), encoded by JCM15908_RS10310.
- CDP-1,2-diisopentadecanoylglycerol (13-methyl-tetradecanoyl, iso-C15) + L-serine -> CMP + H+ + Phosphatidylserine (13-methyl-tetradecanoyl, iso-C15) in the cytoplasm. isopentadecanoyl-CDPdiacylglycerol-serine O-phosphatidyltransferase (EC 2.7.8.8), encoded by JCM15908_RS01885.
- H+ + Phosphatidylserine (13-methyl-tetradecanoyl, iso-C15) -> CO2 + Phosphatidylethanolamine (13-methyl-tetradecanoyl, iso-C15) in the cytoplasm. isopentadecanoyl-phosphatidylserine decarboxylase (EC 4.1.1.65), encoded by JCM15908_RS01890.
- 1-isohexadecanoyl-sn-glycerol 3-phosphate (14-methyl-pentadecanoyl, iso-C16) + fa6coa,Iso-C16:0 CoA Isohexadecanoyl-CoA -> CoA + H+ + 1,2-diisohexadecanoyl-sn-glycerol 3-phosphate (14-methyl-pentadecanoyl, iso-C16) in the cytoplasm. isohexadecanoyl-1-acylglycerol-3-phosphate O-acyltransferase (EC 2.3.1.51), encoded by JCM15908_RS01665.
- CTP + H+ + 1,2-diisohexadecanoyl-sn-glycerol 3-phosphate (14-methyl-pentadecanoyl, iso-C16) -> CDP-1,2-diisohexadecanoylglycerol (14-methyl-pentadecanoyl, iso-C16) + Diphosphate in the cytoplasm. isohexadecanoyl-phosphatidate cytidylyltransferase (EC 2.7.7.41), encoded by JCM15908_RS10310.
- CDP-1,2-diisohexadecanoylglycerol (14-methyl-pentadecanoyl, iso-C16) + L-serine -> CMP + H+ + Phosphatidylserine (14-methyl-pentadecanoyl, iso-C16) in the cytoplasm. isohexadecanoyl-CDPdiacylglycerol-serine O-phosphatidyltransferase (EC 2.7.8.8), encoded by JCM15908_RS01885.
- H+ + Phosphatidylserine (14-methyl-pentadecanoyl, iso-C16) -> CO2 + Phosphatidylethanolamine (14-methyl-pentadecanoyl, iso-C16) in the cytoplasm. isohexadecanoyl-phosphatidylserine decarboxylase (EC 4.1.1.65), encoded by JCM15908_RS01890.
- 1-acyl-sn-glycerol 3-phosphate(2-) + Dodecanoyl-ACP (n-C12:0ACP) -> acyl carrier protein + 1,2-didodecanoyl-sn-glycerol 3-phosphate in the cytoplasm. 1-tetradecanoyl-sn-glycerol 3-phosphate O-acyltransferase (n-C12:0) (EC 2.3.1.51), encoded by JCM15908_RS01665.
- 2-methylbutanoyl-CoA(4-) + acyl carrier protein <-> 2-methylbutanoyl-ACP,2-methylbutyryl-ACP + CoA in the cytoplasm. 2-methylbutanoyl-CoA[acyl-carrier-protein] transferase (EC 2.3.1.180), no gene assigned.
- 14-methyl-hexa-decanoyl-ACP + CoA <-> acyl carrier protein + fa12coa,Anteiso-C17:0 CoA Anteisoheptadecanoyl-CoA in the cytoplasm. 14-methyl-hexa-decanoyl-ACP[acyl-carrier-protein] transferase (EC 2.3.1.180), no gene assigned.
- 15-methyl-hexa-decanoyl-ACP + CoA <-> acyl carrier protein + fa11coa, Iso-C17:0 CoA Isoheptadecanoyl-CoA in the cytoplasm. 15-methyl-hexa-decanoyl-ACP[acyl-carrier-protein] transferase (EC 2.3.1.180), no gene assigned.
- acyl carrier protein + Isovaleryl-CoA <-> 3-methylbutanoyl-ACP,isovaleryl-ACP + CoA in the cytoplasm. 3-methylbutanoyl-CoA[acyl-carrier-protein] transferase (EC 2.3.1.180), no gene assigned.
- CTP + H+ + 1,2-didodecanoyl-sn-glycerol 3-phosphate -> CDP-1,2-didodecanoylglycerol + Diphosphate in the cytoplasm. CDP-diacylglycerol synthetase (n-C12:0) (EC 2.7.7.41), encoded by JCM15908_RS10310.
- CDP-1,2-didodecanoylglycerol + L-serine -> CMP + H+ + phosphatidylserine (didodecanoyl, n-C12:0) in the cytoplasm. Phosphatidylserine syntase (n-C12:0) (EC 2.7.8.8), encoded by JCM15908_RS01885.
- H+ + phosphatidylserine (didodecanoyl, n-C12:0) -> CO2 + phosphatidylethanolamine (didodecanoyl, n-C12:0) in the cytoplasm. Phosphatidylserine decarboxylase (n-C12:0) (EC 4.1.1.65), encoded by JCM15908_RS01890.
- 1-tetradecanoyl-sn-glycerol 3-phosphate + Myristoyl-ACP (n-C14:0ACP) -> acyl carrier protein + 1,2-ditetradecanoyl-sn-glycerol 3-phosphate in the cytoplasm. 1-tetradecanoyl-sn-glycerol 3-phosphate O-acyltransferase (n-C14:0) (EC 2.3.1.51), encoded by JCM15908_RS01665.
- 1-tetradec-7-enoyl-sn-glycerol 3-phosphate + cis-tetradec-7-enoyl-[acyl-carrier protein] (n-C14:1) -> acyl carrier protein + 1,2-ditetradec-7-enoyl-sn-glycerol 3-phosphate in the cytoplasm. 1-tetradec-7-enoyl-sn-glycerol 3-phosphate O-acyltransferase (n-C14:1) (EC 2.3.1.51), encoded by JCM15908_RS01665.
- CTP + H+ + 1,2-ditetradec-7-enoyl-sn-glycerol 3-phosphate -> CDP-1,2-ditetradec-7-enoylglycerol + Diphosphate in the cytoplasm. CDP-diacylglycerol synthetase (n-C14:1) (EC 2.7.7.41), encoded by JCM15908_RS10310.
- CDP-1,2-ditetradec-7-enoylglycerol + L-serine -> CMP + H+ + phosphatidylserine (ditetradec-7-enoyl, n-C14:1) in the cytoplasm. Phosphatidylserine syntase (n-C14:1) (EC 2.7.8.8), encoded by JCM15908_RS01885.
- H+ + phosphatidylserine (ditetradec-7-enoyl, n-C14:1) -> CO2 + phosphatidylethanolamine (ditetradec-7-enoyl, n-C14:1) in the cytoplasm. Phosphatidylserine decarboxylase (n-C14:1) (EC 4.1.1.65), encoded by JCM15908_RS01890.
- 1-hexadecanoyl-sn-glycerol 3-phosphate + Palmitoyl-ACP (n-C16:0ACP) -> acyl carrier protein + 1,2-dihexadecanoyl-sn-glycerol 3-phosphate in the cytoplasm. 1-hexadecanoyl-sn-glycerol 3-phosphate O-acyltransferase (n-C16:0) (EC 2.3.1.51), encoded by JCM15908_RS01665.
- 1-hexadec-9-enoyl-sn-glycerol 3-phosphate + cis-hexadec-9-enoyl-[acyl-carrier protein] (n-C16:1) -> acyl carrier protein + 1,2-dihexadec-9-enoyl-sn-glycerol 3-phosphate in the cytoplasm. 1-hexadec-7-enoyl-sn-glycerol 3-phosphate O-acyltransferase (n-C16:1) (EC 2.3.1.51), encoded by JCM15908_RS01665.
- CTP + H+ + 1,2-dihexadec-9-enoyl-sn-glycerol 3-phosphate -> CDP-1,2-dihexadec-9-enoylglycerol + Diphosphate in the cytoplasm. CDP-diacylglycerol synthetase (n-C16:1) (EC 2.7.7.41), encoded by JCM15908_RS10310.
- CDP-1,2-dihexadec-9-enoylglycerol + L-serine -> CMP + H+ + phosphatidylserine (dihexadec-9-enoyl, n-C16:1) in the cytoplasm. Phosphatidylserine syntase (n-C16:1) (EC 2.7.8.8), encoded by JCM15908_RS01885.
- H+ + phosphatidylserine (dihexadec-9-enoyl, n-C16:1) -> CO2 + phosphatidylethanolamine (dihexadec-9enoyl, n-C16:1) in the cytoplasm. Phosphatidylserine decarboxylase (n-C16:1) (EC 4.1.1.65), encoded by JCM15908_RS01890.
- 1-octadecanoyl-sn-glycerol 3-phosphate + Octadecanoyl-ACP (n-C18:0ACP) -> acyl carrier protein + 1,2-dioctadecanoyl-sn-glycerol 3-phosphate in the cytoplasm. 1-octadecanoyl-sn-glycerol 3-phosphate O-acyltransferase (n-C18:0) (EC 2.3.1.51), encoded by JCM15908_RS01665.
- 1-octadec-11-enoyl-sn-glycerol 3-phosphate + cis-octadec-11-enoyl-[acyl-carrier protein] (n-C18:1) -> acyl carrier protein + 1,2-dioctadec-11-enoyl-sn-glycerol 3-phosphate in the cytoplasm. 1-octadec-7-enoyl-sn-glycerol 3-phosphate O-acyltransferase (n-C18:1) (EC 2.3.1.51), encoded by JCM15908_RS01665.
- CTP + H+ + 1,2-dioctadec-11-enoyl-sn-glycerol 3-phosphate -> CDP-1,2-dioctadec-11-enoylglycerol + Diphosphate in the cytoplasm. CDP-diacylglycerol synthetase (n-C18:1) (EC 2.7.7.41), encoded by JCM15908_RS10310.
- CDP-1,2-dioctadec-11-enoylglycerol + L-serine -> CMP + H+ + phosphatidylserine (dioctadec-11-enoyl, n-C18:1) in the cytoplasm. Phosphatidylserine syntase (n-C18:1) (EC 2.7.8.8), encoded by JCM15908_RS01885.
- H+ + phosphatidylserine (dioctadec-11-enoyl, n-C18:1) -> CO2 + phosphatidylethanolamine (dioctadec-11-enoyl, n-C18:1) in the cytoplasm. Phosphatidylserine decarboxylase (n-C18:1) (EC 4.1.1.65), encoded by JCM15908_RS01890.
- Acetoacetyl-ACP + CO2 + CoA -> Acetyl-CoA + H+ + Malonyl-[acyl-carrier protein] in the cytoplasm. Malonyl-ACP synthase, no gene assigned.

Subsystem: Glycerophospholipid metabolism